MapMan bin: RNA biosynthesis > transcriptional regulation > AP2/ERF  transcription factor superfamily > transcription factor (AP2)
Species: Triticum dicoccoides
Database: MapMan bin assignment (PLAZA 5.0)
Identifier: 15.5.7.3
Parent bin: RNA biosynthesis > transcriptional regulation > AP2/ERF  transcription factor superfamily

Genes assigned to this bin (39):
- LOC119288515 (AP2-like ethylene-responsive transcription factor AIL5)
- LOC119291121 (AP2-like ethylene-responsive transcription factor CRL5)
- LOC119293946 (AP2-like ethylene-responsive transcription factor BBM2)
- LOC119301675 (AP2-like ethylene-responsive transcription factor At1g16060)
- LOC119303296 (AP2-like ethylene-responsive transcription factor CRL5)
- LOC119303791 (APETALA2-like protein 2)
- LOC119309618 (AP2-like ethylene-responsive transcription factor At1g16060)
- LOC119310493 (AP2-like ethylene-responsive transcription factor At1g79700)
- LOC119311961 (AP2-like ethylene-responsive transcription factor CRL5)
- LOC119312488 (APETALA2-like protein 2)
- LOC119326730 (AP2-like ethylene-responsive transcription factor At1g79700)
- LOC119337927 (AP2-like ethylene-responsive transcription factor AIL1)
- LOC119338470 (AP2-like ethylene-responsive transcription factor AIL5)
- LOC119356843 (APETALA2-like protein 5)
- LOC119366078 (APETALA2-like protein 5)
- TRIDC1AG007920
- TRIDC1AG036610
- TRIDC1BG041600
- TRIDC2AG038290
- TRIDC2AG051980
- TRIDC2AG071190
- TRIDC2BG039960
- TRIDC2BG055290
- TRIDC2BG077040
- TRIDC3AG056320
- TRIDC3BG062990
- TRIDC4AG016710
- TRIDC4AG057670
- TRIDC4BG034110
- TRIDC5AG023830
- TRIDC5BG025010
- TRIDC6AG016840
- TRIDC6AG034450
- TRIDC6BG022350
- TRIDC6BG041060
- TRIDC7AG011180
- TRIDC7AG039080
- TRIDC7AG069270
- TRIDC7AG073330
